Organism: Massiliimicrobium timonense. Proteins placed by automatic annotation (unreviewed entries).

Sub-pathway: GMP from XMP (L-Gln route)
Step 1 of 1: GMP synthase (glutamine-hydrolyzing) (EC 6.3.5.2). Genes: guaA (B5E75_01080, A0A1Y4T2K2)
  XMP + L-glutamine + ATP + H2O = GMP + L-glutamate + AMP + diphosphate + 2 H(+) [RHEA:11680]

Pathway: GMP biosynthesis (purine metabolism) in Massiliimicrobium timonense.
